Pathway: Arginine and proline metabolism - Marinobacter shengliensis
KEGG pathway mshe00330
Organism: Marinobacter shengliensis (Prokaryotes > Bacteria > other Gammaproteobacteria > Marinobacter)
The steps and any description are KEGG's general ones. This genome's genes are matched to them by orthology.
Class: Metabolism > Amino acid metabolism

Arginine succinyltransferase pathway, arginine => glutamate (module M00879, complete in this genome)
1. L-Arginine => N2-Succinyl-L-arginine. Succinyl-CoA + L-Arginine <=> CoA + N2-Succinyl-L-arginine (R00832, EC 2.3.1.109). Catalysed by arginine N-succinyltransferase: astA (MAALD49_28630), aruG (MAALD49_32730), MAALD49_32740.
2. N2-Succinyl-L-arginine => N2-Succinyl-L-ornithine. N2-Succinyl-L-arginine + 2 H2O <=> N2-Succinyl-L-ornithine + CO2 + 2 Ammonia (R04189, EC 3.5.3.23). Catalysed by succinylarginine dihydrolase: astB (MAALD49_32710).
3. N2-Succinyl-L-ornithine => N-Succinyl-L-glutamate 5-semialdehyde. N2-Succinyl-L-ornithine + 2-Oxoglutarate <=> N-Succinyl-L-glutamate 5-semialdehyde + L-Glutamate (R04217, EC 2.6.1.81). Catalysed by succinylornithine aminotransferase: argD (MAALD49_32750).
4. N-Succinyl-L-glutamate 5-semialdehyde => N-Succinyl-L-glutamate. N-Succinyl-L-glutamate 5-semialdehyde + NAD+ + H2O <=> N-Succinyl-L-glutamate + NADH + H+ (R05049, EC 1.2.1.71). Catalysed by succinylglutamic semialdehyde dehydrogenase: astD (MAALD49_32720).
5. N-Succinyl-L-glutamate => L-Glutamate. N-Succinyl-L-glutamate + H2O <=> L-Glutamate + Succinate (R00411, EC 3.5.1.96). Catalysed by succinylglutamate desuccinylase: astE (MAALD49_32670).

Proline biosynthesis, glutamate => proline (module M00015, complete in this genome)
1. L-Glutamate => L-Glutamyl 5-phosphate. ATP + L-Glutamate <=> ADP + L-Glutamyl 5-phosphate (R00239, EC 2.7.2.11). Catalysed by glutamate 5-kinase: proB (MAALD49_08420).
2. L-Glutamyl 5-phosphate => L-Glutamate 5-semialdehyde. L-Glutamate 5-semialdehyde + Orthophosphate + NADP+ <=> L-Glutamyl 5-phosphate + NADPH + H+ (R03313, EC 1.2.1.41). Catalysed by glutamate-5-semialdehyde dehydrogenase: proA (MAALD49_09310).
3. L-Glutamate 5-semialdehyde <=> (S)-1-Pyrroline-5-carboxylate. L-Glutamate 5-semialdehyde <=> (S)-1-Pyrroline-5-carboxylate + H2O (R03314). Non-enzymatic.
4. (S)-1-Pyrroline-5-carboxylate <=> L-Proline. L-Proline + NADP+ <=> (S)-1-Pyrroline-5-carboxylate + NADPH + H+ (R01251, EC 1.5.1.2). Catalysed by pyrroline-5-carboxylate reductase: proC (MAALD49_05970).

Proline degradation, proline => glutamate (module M00970, complete in this genome)
1. L-Proline => (S)-1-Pyrroline-5-carboxylate. L-Proline + Quinone <=> (S)-1-Pyrroline-5-carboxylate + Hydroquinone (R01253, EC 1.5.5.2). Catalysed by RHH-type transcriptional regulator, proline utilization regulon repressor / proline dehydrogenase / delta 1-pyrroline-5-carboxylate dehydrogenase: MAALD49_13730.
2. (S)-1-Pyrroline-5-carboxylate <=> L-Glutamate 5-semialdehyde. L-Glutamate 5-semialdehyde <=> (S)-1-Pyrroline-5-carboxylate + H2O (R03314). Non-enzymatic.
3. L-Glutamate 5-semialdehyde => L-Glutamate. L-Glutamate 5-semialdehyde + NADP+ + H2O <=> L-Glutamate + NADPH + H+ (R13148, EC 1.2.1.88). Catalysed by RHH-type transcriptional regulator, proline utilization regulon repressor / proline dehydrogenase / delta 1-pyrroline-5-carboxylate dehydrogenase: MAALD49_13730.

Polyamine biosynthesis, arginine => agmatine => putrescine => spermidine (module M00133, partly present)
1. L-Arginine => Agmatine. L-Arginine <=> Agmatine + CO2 (R00566, EC 4.1.1.19). Catalysed by arginine decarboxylase: speA (MAALD49_05810).
2. Agmatine => Putrescine. Reaction R01157. No gene is listed for this step.
3. New starting compound: S-Adenosyl-L-methionine => S-Adenosylmethioninamine. S-Adenosyl-L-methionine + H+ <=> S-Adenosylmethioninamine + CO2 (R00178, EC 4.1.1.50). Catalysed by S-adenosylmethionine decarboxylase: speD (MAALD49_35340).
4. S-Adenosylmethioninamine + Putrescine => Spermidine. S-Adenosylmethioninamine + Putrescine <=> 5'-Methylthioadenosine + Spermidine (R01920, EC 2.5.1.16). Catalysed by spermidine synthase: speE (MAALD49_05820).

Further reactions
N4-Acetylaminobutanal => 4-Acetamidobutanoate. N4-Acetylaminobutanal + NAD+ + H2O <=> 4-Acetamidobutanoate + NADH + H+ (R05050, EC 1.2.1.3). Catalysed by aldehyde dehydrogenase (NAD+): putA (MAALD49_20340).
(S)-1-Pyrroline-5-carboxylate <=> L-Proline. L-Proline + NAD+ <=> (S)-1-Pyrroline-5-carboxylate + NADH + H+ (R01248, EC 1.5.1.2). Catalysed by pyrroline-5-carboxylate reductase: proC.
L-Ornithine => Putrescine. L-Ornithine <=> Putrescine + CO2 (R00670, EC 4.1.1.17). Catalysed by ornithine decarboxylase: MAALD49_00750.
4-Guanidinobutanamide => 4-Guanidinobutanoate. 4-Guanidinobutanamide + H2O <=> 4-Guanidinobutanoate + Ammonia (R03180, EC 3.5.1.4). Catalysed by amidase: gatA (MAALD49_02000), MAALD49_12700, amiE (MAALD49_38740).
N-Carbamoylputrescine => Putrescine. N-Carbamoylputrescine + H2O <=> Putrescine + CO2 + Ammonia (R01152, EC 3.5.1.53). Catalysed by N-carbamoylputrescine amidase: aguB (MAALD49_17340).
4-Aminobutyraldehyde => 4-Aminobutanoate. 4-Aminobutyraldehyde + NADP+ + H2O <=> 4-Aminobutanoate + NADPH + H+ (R01986, EC 1.2.1.3). Catalysed by aldehyde dehydrogenase (NAD+): putA.
4-Aminobutyraldehyde => 4-Aminobutanoate. 4-Aminobutyraldehyde + NAD+ + H2O <=> 4-Aminobutanoate + NADH + H+ (R02549, EC 1.2.1.3). Catalysed by aldehyde dehydrogenase (NAD+): putA.
Creatinine => N-Methylhydantoin. Creatinine + H2O <=> N-Methylhydantoin + Ammonia (R02922, EC 3.5.4.21). Catalysed by cytosine/creatinine deaminase: codA (MAALD49_28990).
L-Glutamate 5-semialdehyde => L-Glutamate. L-Glutamate 5-semialdehyde + NAD+ + H2O <=> L-Glutamate + NADH + H+ (R00245, EC 1.2.1.88). Catalysed by RHH-type transcriptional regulator, proline utilization regulon repressor / proline dehydrogenase / delta 1-pyrroline-5-carboxylate dehydrogenase: MAALD49_13730.
(S)-1-Pyrroline-5-carboxylate => L-Glutamate. (S)-1-Pyrroline-5-carboxylate + NAD+ + 2 H2O <=> L-Glutamate + NADH + H+ (R00707, EC 1.2.1.88). Catalysed by RHH-type transcriptional regulator, proline utilization regulon repressor / proline dehydrogenase / delta 1-pyrroline-5-carboxylate dehydrogenase: MAALD49_13730.
L-1-Pyrroline-3-hydroxy-5-carboxylate => Hydroxyproline. Hydroxyproline + NAD+ <=> L-1-Pyrroline-3-hydroxy-5-carboxylate + NADH + H+ (R03291, EC 1.5.1.2). Catalysed by pyrroline-5-carboxylate reductase: proC.
L-1-Pyrroline-3-hydroxy-5-carboxylate => Hydroxyproline. Hydroxyproline + NADP+ <=> L-1-Pyrroline-3-hydroxy-5-carboxylate + NADPH + H+ (R03293, EC 1.5.1.2). Catalysed by pyrroline-5-carboxylate reductase: proC.
L-4-Hydroxyglutamate semialdehyde => L-erythro-4-Hydroxyglutamate. L-erythro-4-Hydroxyglutamate + NADH + H+ <=> L-4-Hydroxyglutamate semialdehyde + NAD+ + H2O (R05051, EC 1.2.1.88). Catalysed by RHH-type transcriptional regulator, proline utilization regulon repressor / proline dehydrogenase / delta 1-pyrroline-5-carboxylate dehydrogenase: MAALD49_13730.
L-erythro-4-Hydroxyglutamate => (4R)-4-Hydroxy-2-oxoglutarate. L-erythro-4-Hydroxyglutamate + 2-Oxoglutarate <=> (4R)-4-Hydroxy-2-oxoglutarate + L-Glutamate (R05052, EC 2.6.1.1). Catalysed by aspartate aminotransferase: aspC (MAALD49_23050), aspB (MAALD49_34810).
L-1-Pyrroline-3-hydroxy-5-carboxylate => L-erythro-4-Hydroxyglutamate. L-1-Pyrroline-3-hydroxy-5-carboxylate + NAD+ + 2 H2O <=> L-erythro-4-Hydroxyglutamate + NADH + H+ (R04444, EC 1.2.1.88). Catalysed by RHH-type transcriptional regulator, proline utilization regulon repressor / proline dehydrogenase / delta 1-pyrroline-5-carboxylate dehydrogenase: MAALD49_13730.
L-1-Pyrroline-3-hydroxy-5-carboxylate => L-erythro-4-Hydroxyglutamate. L-1-Pyrroline-3-hydroxy-5-carboxylate + NADP+ + 2 H2O <=> L-erythro-4-Hydroxyglutamate + NADPH + H+ (R04445, EC 1.2.1.88). Catalysed by RHH-type transcriptional regulator, proline utilization regulon repressor / proline dehydrogenase / delta 1-pyrroline-5-carboxylate dehydrogenase: MAALD49_13730.
Peptide => L-Proline. Peptide + H2O <=> L-Proline + Peptide (R00135, EC 3.4.11.5). Catalysed by proline iminopeptidase: MAALD49_07570.
trans-3-Hydroxy-L-proline => 1-Pyrroline-2-carboxylate. trans-3-Hydroxy-L-proline <=> 1-Pyrroline-2-carboxylate + H2O (R04374, EC 4.2.1.77). Catalysed by trans-L-3-hydroxyproline dehydratase: MAALD49_11840.

Modules complete in this genome
Proline biosynthesis, glutamate => proline (M00015)
Arginine succinyltransferase pathway, arginine => glutamate (M00879)
Proline degradation, proline => glutamate (M00970)
